MapMan bin: RNA processing > organelle machinery > pre-mRNA splicing > plastidial RNA splicing > group-II intron splicing > splicing factor (mTERF4)
Species: Elaeis guineensis
Database: MapMan bin assignment (PLAZA 5.0)
Identifier: 16.11.4.1.1.6
Parent bin: RNA processing > organelle machinery > pre-mRNA splicing > plastidial RNA splicing > group-II intron splicing

Genes assigned to this bin (1):
- p5.00_sc00390_p0007
